Transport in Paracoccus alcaliphilus DSM 8512
Subsystem of EMBL GEMs Paracoccus alcaliphilus DSM 8512, a genome-scale metabolic model of Paracoccus alcaliphilus DSM 8512. It holds 71 reactions and 95 genes.
The model file names no subsystems; reactions are grouped by the subsystem or pathway that their identifiers have in BiGG, VMH, KEGG or MetaCyc, so a group may be only a fragment of its pathway.

reaction | equation | compartment | EC | gene rule | PMID
2 Phosphoglycolate transport inout via proton symport | H+ [extracellular space] + 2-Phosphoglycolate [extracellular space] ⇌ 2-Phosphoglycolate [cytosol] + H+ [cytosol] | several | - | - | -
3  AMP transport inout via proton symport | 3'-AMP [extracellular space] + H+ [extracellular space] ⇌ H+ [cytosol] + 3'-AMP [cytosol] | several | - | - | -
3  CMP transport in via proton symport | 3'-cmp [extracellular space] + H+ [extracellular space] ⇌ H+ [cytosol] + 3'-cmp [cytosol] | several | - | - | -
Guanosine 3  phsophate transport inout via proton symport | 3'-GMP [extracellular space] + H+ [extracellular space] ⇌ H+ [cytosol] + 3'-GMP [cytosol] | several | - | - | -
3  UMP transport in via proton symport | 3'-UMP [extracellular space] + H+ [extracellular space] ⇌ H+ [cytosol] + 3'-UMP [cytosol] | several | - | - | -
L-alanine transport via ABC system | ATP [cytosol] + H2O [cytosol] + L-Alanine [extracellular space] → ADP [cytosol] + L-Alanine [cytosol] + H+ [cytosol] + Phosphate [cytosol] | several | - | WP_090610901.1 and WP_090615716.1 and WP_090615719.1 and WP_090615723.1 and WP_090617736.1 | -
L asparagine reversible transport via proton symport | L-Asparagine [extracellular space] + H+ [extracellular space] ⇌ L-Asparagine [cytosol] + H+ [cytosol] | several | - | - | -
Cadmium transport out via ABC system | ATP [cytosol] + Cadmium [cytosol] + H2O [cytosol] → ADP [cytosol] + H+ [cytosol] + Phosphate [cytosol] + Cadmium [extracellular space] | several | 3.6.3.46 | WP_090615631.1 or WP_090615651.1 | -
Choline transport via ABC system | ATP [cytosol] + H2O [cytosol] + Choline [extracellular space] → ADP [cytosol] + Choline [cytosol] + H+ [cytosol] + Phosphate [cytosol] | several | - | WP_090617047.1 and WP_090617049.1 and WP_090617051.1 and WP_090617053.1 | -
Citrate transport in via Ni complex | Citrate [extracellular space] + H+ [extracellular space] + Nickel [extracellular space] → Citrate [cytosol] + H+ [cytosol] + Nickel [cytosol] | several | - | - | -
Citrate transport in via Zn complex | Citrate [extracellular space] + H+ [extracellular space] + Zinc [extracellular space] → Citrate [cytosol] + H+ [cytosol] + Zinc [cytosol] | several | - | - | -
COAt | CoA [extracellular space] ⇌ CoA [cytosol] | several | - | - | -
Cobalt (Co+2) transport via diffusion (extracellular to cytoplasm) | Co2+ [cytosol] ⇌ Co2+ [extracellular space] | several | - | - | -
Chromate transport out via proton antiport | H+ [extracellular space] + Chromate [cytosol] → H+ [cytosol] + Chromate [extracellular space] | several | - | WP_009450587.1 | -
Diacetyl transport out via proton antiport | H+ [extracellular space] + Diacetyl [cytosol] → H+ [cytosol] + Diacetyl [extracellular space] | several | - | - | -
D-alanine transport via proton symport | D-Alanine [extracellular space] + H+ [extracellular space] ⇌ D-Alanine [cytosol] + H+ [cytosol] | several | - | WP_090610430.1 | -
Dextrin transport in via proton symport | H+ [extracellular space] + Dextrin [extracellular space] → H+ [cytosol] + Dextrin [cytosol] | several | - | - | -
Dihydroxyacetone transport via facilitated diffusion | Dihydroxyacetone [extracellular space] ⇌ Dihydroxyacetone [cytosol] | several | - | - | -
1-deoxy-d-xyluose transport | 1-deoxy-D-xylulose [extracellular space] ⇌ 1-deoxy-D-xylulose [periplasm] | several | - | - | -
Iron (II) transport via ABC system | ATP [cytosol] + H2O [cytosol] + Fe2+ [extracellular space] → ADP [cytosol] + Fe2+ [cytosol] + H+ [cytosol] + Phosphate [cytosol] | several | - | WP_090610201.1 or (WP_090612806.1 and WP_090612808.1 and WP_090612850.1) | -
D-fructose transport via PEP:Pyr PTS | Phosphoenolpyruvate [cytosol] + D-Fructose [extracellular space] → D-Fructose 1-phosphate [cytosol] + Pyruvate [cytosol] | several | - | WP_090611896.1 | -
D-galactonate transport via proton symport, reversible | D-Galactonate [extracellular space] + H+ [extracellular space] ⇌ D-Galactonate [cytosol] + H+ [cytosol] | several | - | - | -
Galactarate transport in via proton symport | H+ [extracellular space] + D Galactarate [extracellular space] → H+ [cytosol] + D Galactarate [cytosol] | several | - | - | -
D-galacturonate transport via proton symport, reversible | D-Galacturonate [extracellular space] + H+ [extracellular space] ⇌ D-Galacturonate [cytosol] + H+ [cytosol] | several | - | WP_090617170.1 | -
D-glucose transport via ABC system | ATP [cytosol] + H2O [cytosol] + D-Glucose [extracellular space] → ADP [cytosol] + D-Glucose [cytosol] + H+ [cytosol] + Phosphate [cytosol] | several | 3.6.3.17 | WP_090610953.1 and WP_090612636.1 and WP_090614512.1 | -
D-glucuronate transport via proton symport, reversible | D-Glucuronate [extracellular space] + H+ [extracellular space] ⇌ D-Glucuronate [cytosol] + H+ [cytosol] | several | - | WP_090617170.1 | -
L-glutamine transport via ABC system | ATP [cytosol] + H2O [cytosol] + L-Glutamine [extracellular space] → ADP [cytosol] + L-Glutamine [cytosol] + H+ [cytosol] + Phosphate [cytosol] | several | 3.6.3.21 | WP_090614982.1 and WP_090614985.1 and WP_090614988.1 | -
L-glutamate transport via ABC system | ATP [cytosol] + H2O [cytosol] + L-Glutamate [extracellular space] → ADP [cytosol] + L-Glutamate [cytosol] + H+ [cytosol] + Phosphate [cytosol] | several | 3.6.3.21 | WP_090610252.1 and WP_090615008.1 | -
Na+/glutamate symport | L-Glutamate [extracellular space] + Sodium [extracellular space] → L-Glutamate [cytosol] + Sodium [cytosol] | several | - | WP_090610441.1 | -
Glycine transport via ABC system | ATP [cytosol] + H2O [cytosol] + Glycine [periplasm] → ADP [cytosol] + Glycine [cytosol] + H+ [cytosol] + Phosphate [cytosol] | several | - | (WP_090616060.1 and WP_090616063.1 and WP_090616066.1 and WP_090616070.1) or (WP_090614079.1 and WP_090614081.1 and WP_090614084.1 and WP_090614161.1 and WP_090614164.1) | -
Glycine betaine transport via ABC system | ATP [cytosol] + H2O [cytosol] + Glycine betaine [extracellular space] → ADP [cytosol] + Glycine betaine [cytosol] + H+ [cytosol] + Phosphate [cytosol] | several | - | (WP_090610890.1 and WP_090610893.1 and WP_090611489.1) or (WP_090617047.1 and WP_090617049.1 and WP_090617051.1 and WP_090617053.1) | -
Glycine betaine transport via proton symport, reversible | Glycine betaine [extracellular space] + H+ [extracellular space] ⇌ Glycine betaine [cytosol] + H+ [cytosol] | several | - | WP_090616448.1 | -
Sn-Glycerol 3-phosphate transport via ABC system | ATP [cytosol] + H2O [cytosol] + Glycerol 3-phosphate [extracellular space] → ADP [cytosol] + Glycerol 3-phosphate [cytosol] + H+ [cytosol] + Phosphate [cytosol] | several | 3.6.3.20 | WP_090612647.1 and WP_090614502.1 and WP_090614507.1 and WP_090614509.1 | -
Hexanesulfonate transport via ABC system | ATP [cytosol] + H2O [cytosol] + Hexanesulfonate [extracellular space] → ADP [cytosol] + H+ [cytosol] + Phosphate [cytosol] + Hexanesulfonate [cytosol] | several | - | - | -
L-isoleucine transport via ABC system | ATP [cytosol] + H2O [cytosol] + L-Isoleucine [extracellular space] → ADP [cytosol] + H+ [cytosol] + L-Isoleucine [cytosol] + Phosphate [cytosol] | several | - | WP_090610901.1 and WP_090615716.1 and WP_090615719.1 and WP_090615723.1 and WP_090617736.1 | -
L-leucine transport via ABC system | ATP [cytosol] + H2O [cytosol] + L-Leucine [extracellular space] → ADP [cytosol] + H+ [cytosol] + L-Leucine [cytosol] + Phosphate [cytosol] | several | - | (WP_090610901.1 and WP_090615716.1 and WP_090615719.1 and WP_090615723.1 and WP_090617736.1) or (WP_090614084.1 and WP_090615712.1 and WP_090615716.1 and WP_090615775.1 and WP_090617867.1) | -
L lysine transport out via proton antiport reversible | L-Lysine [cytosol] + H+ [extracellular space] → H+ [cytosol] + L-Lysine [extracellular space] | several | - | WP_090610310.1 | -
Maltose transport via ABC system | ATP [cytosol] + H2O [cytosol] + Maltose [extracellular space] → ADP [cytosol] + H+ [cytosol] + Maltose [cytosol] + Phosphate [cytosol] | several | 3.6.3.19 | WP_090610953.1 and WP_090612636.1 and WP_090614512.1 | -
MALTHPabc | ATP [cytosol] + H2O [cytosol] + Maltoheptaose [extracellular space] → ADP [cytosol] + H+ [cytosol] + Maltoheptaose [cytosol] + Phosphate [cytosol] | several | - | WP_090610953.1 and WP_090612636.1 and WP_090614512.1 | -
MAN1P transport inout via proton symport | H+ [extracellular space] + D-Mannose 1-phosphate [extracellular space] ⇌ H+ [cytosol] + D-Mannose 1-phosphate [cytosol] | several | - | - | -
L-methionine transport via ABC system | ATP [cytosol] + H2O [cytosol] + L-Methionine [extracellular space] → ADP [cytosol] + H+ [cytosol] + L-Methionine [cytosol] + Phosphate [cytosol] | several | - | WP_090611496.1 and WP_090611497.1 and WP_090611499.1 | -
Magnesium transport in/out via permease (no H+) | Magnesium [extracellular space] → Magnesium [cytosol] | several | - | WP_090612779.1 | -
Manganese transport via ABC system | ATP [cytosol] + H2O [cytosol] + Mn2+ [extracellular space] → ADP [cytosol] + H+ [cytosol] + Mn2+ [cytosol] + Phosphate [cytosol] | several | 3.6.3.35 | WP_090614789.1 and WP_090614792.1 and WP_090614794.1 and WP_090614931.1 | -
NADH: quinone oxidoreductas, NQR-type | 4 H+ [cytosol] + Sodium [cytosol] + NADH [cytosol] + Ubiquinone-8 [cytosol] → NAD+ [cytosol] + Ubiquinol-8 [cytosol] + 3 H+ [periplasm] + Sodium [periplasm] | several | - | WP_090610748.1 and WP_090610749.1 and WP_090610750.1 and WP_090610751.1 and WP_090610752.1 and WP_090610753.1 | -
Ammonia ireversible transport (periplasm) | H+ [periplasm] + Ammonium [periplasm] → H+ [cytosol] + Ammonium [cytosol] | several | - | WP_090614918.1 | -
O-antigen unit (O5) translocase | H+ [periplasm] + Undecaprenyl diphosphate galactose-rhamnose-mannose-abequose-acetyl [cytosol] → H+ [cytosol] + Undecaprenyl diphosphate galactose-rhamnose-mannose-abequose-acetyl [periplasm] | several | - | - | -
O-antigen unit (O5) translocase | Undecaprenyl diphosphate galactose-rhamnose-mannose-abequose-acetyl [periplasm] → Undecaprenyl diphosphate galactose-rhamnose-mannose-abequose-acetyl [extracellular space] | several | - | - | -
Pdima translocase | Phthiocerol dimycocerosate A (Mtb) [cytosol] → Phthiocerol dimycocerosate A (Mtb) [extracellular space] | several | - | - | -
Phosphate transport via ABC system | ATP [cytosol] + H2O [cytosol] + Phosphate [extracellular space] → ADP [cytosol] + H+ [cytosol] + 2 Phosphate [cytosol] | several | 3.6.3.27 | WP_090612022.1 or (WP_090612022.1 and WP_090612023.1 and WP_090612025.1 and WP_090612028.1) | -
Phosphate transport in/out via three Na+ symporter | 3 Sodium [extracellular space] + Phosphate [extracellular space] → 3 Sodium [cytosol] + Phosphate [cytosol] | several | - | WP_090610460.1 | -
L-proline transport via ABC system | ATP [cytosol] + H2O [cytosol] + L-Proline [extracellular space] → ADP [cytosol] + H+ [cytosol] + Phosphate [cytosol] + L-Proline [cytosol] | several | - | WP_090610890.1 and WP_090610893.1 and WP_090611489.1 | -
D-ribose transport via ABC system | ATP [cytosol] + H2O [cytosol] + D-Ribose [extracellular space] → ADP [cytosol] + H+ [cytosol] + Phosphate [cytosol] + D-Ribose [cytosol] | several | 3.6.3.17 | (WP_090610953.1 and WP_090612636.1 and WP_090614512.1) or (WP_090610785.1 and WP_090610786.1 and WP_090610787.1 and WP_090610788.1) | -
L-serine transport via ABC system (periplasm) | ATP [cytosol] + H2O [cytosol] + L-Serine [periplasm] → ADP [cytosol] + H+ [cytosol] + Phosphate [cytosol] + L-Serine [cytosol] | several | - | WP_090614079.1 and WP_090614081.1 and WP_090614084.1 and WP_090614161.1 and WP_090614164.1 | -
L serine reversible transport via proton symport | H+ [extracellular space] + L-Serine [extracellular space] ⇌ H+ [cytosol] + L-Serine [cytosol] | several | - | WP_090612757.1 | -
Sulfate transport in via proton symport | H+ [extracellular space] + Sulfate [extracellular space] → H+ [cytosol] + Sulfate [cytosol] | several | - | WP_090617796.1 or WP_090618064.1 | -
Sulfur diffusion | Sulfur [extracellular space] ⇌ Sulfur [cytosol] | several | - | none (spontaneous) | -
Sulfate transport via ABC system | ATP [cytosol] + H2O [cytosol] + Sulfate [extracellular space] → ADP [cytosol] + H+ [cytosol] + Phosphate [cytosol] + Sulfate [cytosol] | several | 3.6.3.25 | WP_090613350.1 and WP_090613353.1 and WP_090613354.1 and WP_090613357.1 | -
Taurine transport via ABC system | ATP [cytosol] + H2O [cytosol] + Taurine [extracellular space] → ADP [cytosol] + H+ [cytosol] + Phosphate [cytosol] + Taurine [cytosol] | several | 3.6.3.36 | WP_090616757.1 and WP_090616760.1 and WP_090616762.1 | -
Trehalose  transport via ABC system | ATP [cytosol] + H2O [cytosol] + Trehalose [extracellular space] → ADP [cytosol] + H+ [cytosol] + Phosphate [cytosol] + Trehalose [cytosol] | several | - | WP_090610953.1 and WP_090612636.1 and WP_090614512.1 | -
Thiosulfate transport via ABC system | ATP [cytosol] + H2O [cytosol] + Thiosulfate [extracellular space] → ADP [cytosol] + H+ [cytosol] + Phosphate [cytosol] + Thiosulfate [cytosol] | several | 3.6.3.25 | WP_090613350.1 and WP_090613353.1 and WP_090613354.1 and WP_090613357.1 | -
Uracil transport in via proton symport | H+ [extracellular space] + Uracil [extracellular space] → H+ [cytosol] + Uracil [cytosol] | several | - | WP_090616445.1 or WP_090616492.1 | -
Urate permease | H+ [extracellular space] + Urate [extracellular space] ⇌ H+ [cytosol] + Urate [cytosol] | several | - | WP_090610478.1 | -
L-valine transport via ABC system | ATP [cytosol] + H2O [cytosol] + L-Valine [extracellular space] → ADP [cytosol] + H+ [cytosol] + Phosphate [cytosol] + L-Valine [cytosol] | several | - | WP_090610901.1 and WP_090615716.1 and WP_090615719.1 and WP_090615723.1 and WP_090617736.1 | -
Xanthine transport in via proton symport | H+ [extracellular space] + Xanthine [extracellular space] → H+ [cytosol] + Xanthine [cytosol] | several | - | WP_090616799.1 | -
D-xylose transport via ABC system | ATP [cytosol] + H2O [cytosol] + D-Xylose [extracellular space] → ADP [cytosol] + H+ [cytosol] + Phosphate [cytosol] + D-Xylose [cytosol] | several | - | (WP_090610779.1 and WP_090610780.1 and WP_090610781.1) or (WP_090610846.1 and WP_090610847.1 and WP_090611347.1) or (WP_090610953.1 and WP_090612636.1 and WP_090614512.1) | -
Butanediol transport inout via proton symport | H+ [extracellular space] + R R 2 3 Butanediol [extracellular space] → H+ [cytosol] + R R 2 3 Butanediol [cytosol] | several | - | - | -
R R  butanediol transport | R R 2 3 Butanediol [cytosol] ⇌ R R 2 3 Butanediol [extracellular space] | several | - | - | -
Copper transport via ABC system | ATP [cytosol] + H2O [cytosol] + Cu2+ [extracellular space] → ADP [cytosol] + Cu2+ [cytosol] + H+ [cytosol] + Phosphate [cytosol] | several | 3.6.3.4 | - | -
Copper export via ATPase | ATP [cytosol] + Cu2+ [cytosol] + H2O [cytosol] → ADP [cytosol] + H+ [cytosol] + Phosphate [cytosol] + Cu2+ [extracellular space] | several | 3.6.3.4 | WP_090614465.1 | -
Nitrite transport in via proton symport, reversible | H+ [extracellular space] + Nitrite [extracellular space] ⇌ H+ [cytosol] + Nitrite [cytosol] | several | - | WP_090610426.1 | -
Nitrate transport in via nitrite antiport | Nitrite [cytosol] + Nitrate [extracellular space] → Nitrate [cytosol] + Nitrite [extracellular space] | several | - | WP_090610426.1 | -

Genes: WP_090610901.1, WP_090615716.1, WP_090615719.1, WP_090615723.1, WP_090617736.1, WP_090615631.1, WP_090615651.1, WP_090617047.1, WP_090617049.1, WP_090617051.1, WP_090617053.1, WP_009450587.1, WP_090614465.1, WP_090610430.1, WP_090610201.1, WP_090612806.1, WP_090612808.1, WP_090612850.1, WP_090611896.1, WP_090617170.1, WP_090610953.1, WP_090612636.1, WP_090614512.1, WP_090614982.1, WP_090614985.1, WP_090614988.1, WP_090610252.1, WP_090615008.1, WP_090610441.1, WP_090616060.1, WP_090616063.1, WP_090616066.1, WP_090616070.1, WP_090614079.1, WP_090614081.1, WP_090614084.1, WP_090614161.1, WP_090614164.1, WP_090610890.1, WP_090610893.1, WP_090611489.1, WP_090616448.1, WP_090612647.1, WP_090614502.1, WP_090614507.1, WP_090614509.1, WP_090615712.1, WP_090615775.1, WP_090617867.1, WP_090610310.1, WP_090611496.1, WP_090611497.1, WP_090611499.1, WP_090612779.1, WP_090614789.1, WP_090614792.1, WP_090614794.1, WP_090614931.1, WP_090610748.1, WP_090610749.1, WP_090610750.1, WP_090610751.1, WP_090610752.1, WP_090610753.1, WP_090614918.1, WP_090610426.1, WP_090612022.1, WP_090612023.1, WP_090612025.1, WP_090612028.1, WP_090610460.1, WP_090610785.1, WP_090610786.1, WP_090610787.1, WP_090610788.1, WP_090612757.1, WP_090617796.1, WP_090618064.1, WP_090613350.1, WP_090613353.1, WP_090613354.1, WP_090613357.1, WP_090616757.1, WP_090616760.1, WP_090616762.1, WP_090616445.1, WP_090616492.1, WP_090610478.1, WP_090616799.1, WP_090610779.1, WP_090610780.1, WP_090610781.1, WP_090610846.1, WP_090610847.1, WP_090611347.1